Organism: Colwellia ponticola. Proteins placed by automatic annotation (unreviewed entries).

Sub-pathway: D-glycero-alpha-D-manno-heptose 7-phosphate and D-glycero-beta-D-manno-heptose 7-phosphate from sedoheptulose 7-phosphate
Step 1 of 1: D-sedoheptulose-7-phosphate isomerase (EC 5.3.1.28). Genes: gmhA (FCS21_01740, A0A8H2JP84)
  2 D-sedoheptulose 7-phosphate = D-glycero-alpha-D-manno-heptose 7-phosphate + D-glycero-beta-D-manno-heptose 7-phosphate [RHEA:27489]

Pathway: D-glycero-D-manno-heptose 7-phosphate biosynthesis (carbohydrate biosynthesis) in Colwellia ponticola.
